Organism: Salmo salar. Proteins placed by automatic annotation (unreviewed entries).

Other members. Genes: bhmt (B5DGE7), MMUM (B5X0U2), LOC100194600 (A0A1S2WZC5), zgc:172121 (A0A1S2X444)

Pathway: L-methionine biosynthesis via de novo pathway (amino-acid biosynthesis) in Salmo salar.
